Path2Models BMID000000140346: Glutathione metabolism
Organism: Blochmannia floridanus
4 reactions and 5 genes.
The model assigns no subsystems; reactions are grouped by the KEGG pathway of their KEGG reaction, so a group may be only a fragment of its pathway. Arrows are two-way because the pipeline did not curate directions.

reaction | equation | compartment | EC | gene rule | PMID
MNXR2793_i: 6-phospho-D-gluconate:NADP+ 2-oxidoreductase (decarboxylating) | CO(2) + D-ribulose 5-phosphate(2-) + NADPH <=> 6-phosphonatooxy-D-gluconate + NADP(+) | intracellular | 1.1.1.-, 1.1.1.44 | Bfl470 or MetaCyc_GHF7_470_MONOMER | -
MNXR2456_i: D-glucose-6-phosphate:NADP+ 1-oxidoreductase | H(+) + 6-O-phosphono-D-glucono-1,5-lactone + NADPH <=> NADP(+) + beta-D-glucose 6-phosphate(2-) | intracellular | 1.1.1.49 | Bfl449 or MetaCyc_GHF7_449_MONOMER | -
MNXR718_i: L-cysteinylglycine dipeptidase | H2O + L-cysteinylglycine <=> glycine + L-cysteine zwitterion | intracellular | 3.4.11.1, 3.4.11.2, 3.4.11.23, 3.4.13.-, 3.4.13.18, 3.4.13.3 | Bfl035 | -
MNXR15854_i: R04951 | H2O + R-S-Cysteinylglycine <=> S-alkyl-L-cysteine + glycine | intracellular | 3.4.11.1, 3.4.11.2, 3.4.11.23, 3.4.13.- | Bfl035 | -